Organism: Homo sapiens
Category: Metabolite Pathway / Metabolic

Description
(5Z,7Z,10Z,13Z,16Z,19Z)-4-hydroxydocosa-5,7,10,13,16,19-hexaenoylcarnitine is an acylcarnitine. The general role of acylcarnitines is to transport acyl-groups, organic acids and fatty acids, from the cytoplasm into the mitochondria so that they can be broken down to produce energy. As part of this process, (5Z,7Z,10Z,13Z,16Z,19Z)-4-hydroxydocosa-5,7,10,13,16,19-hexaenoic acid is first transported into the cell via the long-chain fatty acid transport protein 1 (FATP1). Once inside the cell it undergoes a reaction to form an acyl-CoA derivative called (5Z,7Z,10Z,13Z,16Z,19Z)-4-hydroxydocosa-5,7,10,13,16,19-hexaenoyl-CoA. This reaction is facilitated by the long-chain fatty-acid CoA ligase 1 protein, which adds a CoA moiety to appropriate acyl groups. Many acyl-CoA groups will then further react with other zwitterionic compounds such as carnitine (to form acylcarnitines) and amino acids (to form acyl amides). The carnitine needed to form acylcarnitines inside the cell is transported into the cell by the organic cation/carnitine transporter 2. In forming an acylcarnitine derivative, (5Z,7Z,10Z,13Z,16Z,19Z)-4-hydroxydocosa-5,7,10,13,16,19-hexaenoyl-CoA reacts with L-carnitine to form (5Z,7Z,10Z,13Z,16Z,19Z)-4-hydroxydocosa-5,7,10,13,16,19-hexaenoylcarnitine. This reaction is catalyzed by carnitine O-palmitoyltransferase. This enzyme resides in the mitochondrial outer membrane. While this reaction takes place, the (5Z,7Z,10Z,13Z,16Z,19Z)-4-hydroxydocosa-5,7,10,13,16,19-hexaenoylcarnitine is moved into the mitochondrial intermembrane space. Following the reaction, the newly synthesized acylcarnitine is transported into the mitochondrial matrix by a mitochondrial carnitine/acylcarnitine carrier protein found in the mitochondrial inner membrane. Once in the matrix, (5Z,7Z,10Z,13Z,16Z,19Z)-4-hydroxydocosa-5,7,10,13,16,19-hexaenoylcarnitine can react with the carnitine O-palmitoyltransferase 2 enzyme found in the mitochondrial inner membrane to once again form (5Z,7Z,10Z,13Z,16Z,19Z)-4-hydroxydocosa-5,7,10,13,16,19-hexaenoyl-CoA and L-carnitine. (5Z,7Z,10Z,13Z,16Z,19Z)-4-hydroxydocosa-5,7,10,13,16,19-hexaenoyl-CoA then enters into the mitochondrial beta-oxidation pathway to form aceytl-CoA. Acetyl-CoA can go on to enter the TCA cycle, or it can react with L-carnitine to form L-acetylcarnitine in a reaction catalyzed by Carnitine O-acetyltransferase. This reaction can occur in both directions, and L-acetylcarnitine and CoA can react to form acetyl-CoA and L-carnitine in certain circumstances. Finally, acetyl-CoA in the cytosol can be catalyzed by acetyl-CoA carboxylase 1 to form malonyl-CoA, which inhibits the action of carnitine O-palmitoyltransferase 1, thereby preventing (5Z,7Z,10Z,13Z,16Z,19Z)-4-hydroxydocosa-5,7,10,13,16,19-hexaenoylcarnitine from forming and thereby preventing it from being transported into the mitochondria.

Proteins
Carnitine O-palmitoyltransferase 1, liver isoform (CPT1A, P50416); Long-chain fatty acid transport protein 1 (SLC27A1, Q6PCB7); Mitochondrial carnitine/acylcarnitine carrier protein (SLC25A20, O43772); Long-chain-fatty-acid--CoA ligase 1 (ACSL1, P33121); Acetyl-CoA carboxylase 1 (ACACA, Q13085); Malonyl-CoA decarboxylase, mitochondrial (MLYCD, O95822); Carnitine O-palmitoyltransferase 2, mitochondrial (CPT2, P23786); Carnitine O-acetyltransferase (CRAT, P43155); Transporter

Genes in the diagram
SLC22A5

Compounds and other labels in the diagram
Acetyl-CoA; Adenosine monophosphate; Adenosine triphosphate; Biotin; Carbon dioxide; Coenzyme A; Fatty Acids; L-Acetylcarnitine; L-Carnitine; Magnesium; Malonyl-CoA; Manganese; Pyrophosphate

Reactions among these elements
1. Malonyl-CoA => Acetyl-CoA + Carbon dioxide; catalysed by Malonyl-CoA decarboxylase, mitochondrial (MLYCD)
2. Acetyl-CoA + L-Carnitine <=> L-Acetylcarnitine + Coenzyme A; catalysed by Carnitine O-acetyltransferase (CRAT)
3. L-Acetylcarnitine + L-Carnitine => Acetyl-CoA + Coenzyme A; catalysed by Carnitine O-acetyltransferase (CRAT)
4. Acetyl-CoA => Malonyl-CoA; catalysed by Acetyl-CoA carboxylase 1 (ACACA)

References
PMID 1607358, PMID 8584017, PMID 14702039, PMID 12189492, PMID 7892212

Pathway: Acylcarnitine (5Z,7Z,10Z,13Z,16Z,19Z)-4-hydroxydocosa-5,7,10,13,16,19-hexaenoylcarnitine (SMP0124414, PW125870)